EMBL GEMs Clostridium fallax DSM 2631: Reactions with no subsystem
Organism: Clostridium fallax DSM 2631
14 reactions and 12 genes.

reaction | equation | compartment | EC | gene rule | PMID
Alcohol dehydrogenase (butanol) NADP depnedent | NADP+ + Butanol => Butanal + H+ + NADPH | cytosol | 1.1.1, 1.1.1.-, 1.1.1.1 | WP_072892179.1 | -
3 hydroxyacyl CoA dehydratase  3 hydroxydodecanoyl CoA | (S)-3-Hydroxydodecanoyl-CoA <=> H2O + Trans Dodec 2 enoyl CoA | cytosol | - | - | -
Glutaredoxin reductase | Glutaredoxin (oxidized) + 2 Reduced glutathione => Glutaredoxin (reduced) + Oxidized glutathione | cytosol | 1.8.4.2 | WP_072892601.1 | -
SCYSSL | 2 Reduced glutathione + S-Sulfo-L-cysteine <=> L-Cysteine + Oxidized glutathione + H+ + Sulfite | cytosol | - | - | -
Cysteine lyase (nadph) | L-Cysteine + H+ + NADPH => L-Alanine + Hydrogen sulfide + NADP+ | cytosol | - | WP_072896291.1 | -
Biomass reaction | 0.000215957 10-Formyltetrahydrofolate + 0.497466 L-Alanine + 0.000215957 S-Adenosyl-L-methionine + 0.286451 L-Arginine + 0.233442 L-Asparagine + 0.233442 L-Aspartate + 52.4155 ATP + 0.00504062 Calcium + 0.00504062 Chloride + 0.000557809 CoA + 9.68419e-05 Co2+ + 0.129292 CTP + 0.000686609 Cu2+ + 0.0886878 L-Cysteine + 0.0253397 DATP + 0.0261638 DCTP + 0.0261638 DGTP + 0.0253397 DTTP + 0.000215957 FAD + 0.00650293 Fe2+ + 0.00756142 Fe3+ + 0.254849 L-Glutamine + 0.254849 L-Glutamate + 0.59329 Glycine + 0.208303 GTP + 47.0666 H2O + 0.0917461 L-Histidine + 0.281354 L-Isoleucine + 0.189029 Potassium + 0.436303 L-Leucine + 0.332324 L-Lysine + 0.148832 L-Methionine + 0.00840103 Magnesium + 0.000215957 5,10-Methylenetetrahydrofolate + 0.000669178 Mn2+ + 9.68419e-05 Menaquinol 8 + 0.00177318 NAD+ + 0.000432883 NADP+ + 0.179414 L-Phenylalanine + 0.214074 L-Proline + 0.000215957 Pyridoxal 5'-phosphate + 0.000215957 Riboflavin + 0.208977 L-Serine + 0.004201 Sulfate + 0.000215957 5,6,7,8-Tetrahydrofolate + 0.000215957 Thiamine diphosphate + 0.245675 L-Threonine + 0.0550478 L-Tryptophan + 0.133541 L-Tyrosine + 0.0968419 Undecaprenyl-diphospho-N-acetylmuramoyl-(N-acetylglucosamine)-L-ala-D-glu-meso-2,6-diaminopimeloyl-D-ala-D-ala + 0.139553 UTP + 0.409798 L-Valine + 0.000330231 Zinc => 52.2462 ADP + 52.2462 H+ + 52.242 Phosphate + 0.749462 Diphosphate | cytosol | - | - | -
Sulfite reductase (ferredoxin dependent) | 8 H+ + Sulfite + 3 Ferredoxin (reduced form 4:2) => 3 H2O + Hydrogen sulfide + 3 Ferredoxin (oxidized form 4:2) | cytosol | - | WP_072892433.1 and WP_072892434.1 | -
Oxygen Independent coproporphyrinogen-III oxidase | 2 S-Adenosyl-L-methionine + Coproporphyrinogen III + 2 NADPH + 2 Ferredoxin (oxidized form 4:2) => 2 CO2 + 2 5'-Deoxyadenosine + 2 H+ + 2 L-Methionine + 2 NADP+ + Protoporphyrinogen IX + 2 Ferredoxin (reduced form 4:2) | cytosol | - | WP_072893449.1 | -
Ferredoxin : nadp reductase | H+ + NADH + 2 NADP+ + Ferredoxin (reduced form 4:2) => NAD+ + 2 NADPH + Ferredoxin (oxidized form 4:2) | cytosol | - | WP_072897200.1 | -
Pyruvate synthase | CoA + Pyruvate + Ferredoxin (oxidized form 4:2) <=> Acetyl-CoA + CO2 + H+ + Ferredoxin (reduced form 4:2) | cytosol | - | WP_072893789.1 | -
3 hydroxyacyl CoA dehydrogenase  acetoacetyl CoA | Acetoacetyl-CoA + H+ + NADH <=> NAD+ + S 3 Hydroxybutyryl CoA | cytosol | - | WP_072897209.1 | -
3 hydroxyacyl CoA dehydratase  3 hydroxybutanoyl CoA | S 3 Hydroxybutyryl CoA <=> Crotonoyl-CoA + H2O | cytosol | - | - | -
NADH oxidase | H+ + NADH + O2 => Hydrogen peroxide + NAD+ | cytosol | 1.6.3.3 | WP_072896964.1 and WP_072896967.1 | -
Phosphoglycerate mutase | 3-Phospho-D-glycerate <=> D-Glycerate 2-phosphate | cytosol | 5.4.2.12 | WP_072897471.1 | -

Genes: WP_072892179.1, WP_072893449.1, WP_072896291.1, WP_072897200.1, WP_072892601.1, WP_072897209.1, WP_072896964.1, WP_072896967.1, WP_072897471.1, WP_072893789.1, WP_072892433.1, WP_072892434.1